Organism: Panicum virgatum
Source: PlantRegMap
Method: promoter motif matches that lie in conserved elements or pass the FunTFBS conservation filter

Targets with a functional binding site (FunTFBS) (93):
Pavir.3NG039700, Pavir.1KG357000, Pavir.J280600, Pavir.2NG031500, Pavir.4KG335000, Pavir.1KG033400, Pavir.2KG490300, Pavir.2KG124300, Pavir.3KG206500, Pavir.8NG011800, Pavir.3NG269400, Pavir.5NG119000, Pavir.7KG330500, Pavir.1KG393300, Pavir.6KG244200, Pavir.2NG575900, Pavir.9NG674900, Pavir.4KG072500, Pavir.3NG094200, Pavir.5KG581500, Pavir.9NG467000, Pavir.J779800, Pavir.5NG001500, Pavir.3NG142400, Pavir.1KG365700,
Pavir.6NG112200, Pavir.7NG230500, Pavir.8NG188100, Pavir.9KG613200, Pavir.5KG165300, Pavir.2NG347800, Pavir.6KG262600, Pavir.3KG194400, Pavir.6NG112300, Pavir.6KG150900, Pavir.9NG501200, Pavir.9NG003400, Pavir.7KG073500, Pavir.4KG125400, Pavir.4NG009100, Pavir.J560200, Pavir.J676600, Pavir.9NG616300, Pavir.6NG225900, Pavir.5NG016600, Pavir.3KG497900, Pavir.9KG038400, Pavir.2NG050600, Pavir.4NG021100, Pavir.6KG042900,
Pavir.3KG497800, Pavir.4NG082700, Pavir.9KG072000, Pavir.2NG342600, Pavir.J355200, Pavir.7NG305900, Pavir.2KG082400, Pavir.1NG016300, Pavir.6KG001600, Pavir.3KG427200, Pavir.5NG191800, Pavir.3NG023100, Pavir.2KG540700, Pavir.1KG498600, Pavir.8NG003700, Pavir.1NG288100, Pavir.J787000, Pavir.2KG246300, Pavir.1KG191900, Pavir.J533100, Pavir.5KG736400, Pavir.3KG454400, Pavir.4NG338500, Pavir.2KG584300, Pavir.7NG052000,
Pavir.6KG001700, Pavir.2NG195200, Pavir.1KG404700, Pavir.5NG124700, Pavir.3KG088300, Pavir.4KG406100, Pavir.5KG005800, Pavir.8KG089800, Pavir.1NG214300, Pavir.2NG643800, Pavir.3KG410900, Pavir.2NG058800, Pavir.7NG419800, Pavir.3NG009600, Pavir.6NG021100, Pavir.4NG029500, Pavir.9NG003500, Pavir.7KG085500

Targets with a motif in a conserved element (183):
Pavir.6NG166400, Pavir.9KG014300, Pavir.1NG090100, Pavir.1KG021900, Pavir.1KG083800, Pavir.1NG544800, Pavir.1NG024800, Pavir.9KG085500, Pavir.2NG022400, Pavir.6NG055900, Pavir.4NG017400, Pavir.2NG425600, Pavir.1KG242300, Pavir.5KG120000, Pavir.1NG357500, Pavir.3NG092700, Pavir.2NG288700, Pavir.2NG499400, Pavir.2KG013200, Pavir.5NG505400, Pavir.2KG048000, Pavir.9NG396900, Pavir.5KG766500, Pavir.1NG494800, Pavir.1NG472200,
Pavir.7KG315800, Pavir.6KG335200, Pavir.9NG166000, Pavir.8NG012200, Pavir.2NG574100, Pavir.3KG478600, Pavir.8NG294100, Pavir.7KG286100, Pavir.5NG020900, Pavir.2NG341900, Pavir.5KG723800, Pavir.3KG103800, Pavir.5KG353100, Pavir.5KG153800, Pavir.9NG839400, Pavir.6KG347500, Pavir.J538600, Pavir.5NG268200, Pavir.8KG036700, Pavir.8NG021700, Pavir.9KG178500, Pavir.1NG088700, Pavir.3NG045400, Pavir.8NG166700, Pavir.9KG632800,
Pavir.6NG356400, Pavir.2NG452600, Pavir.5KG114500, Pavir.1NG452600, Pavir.7KG068800, Pavir.9NG281200, Pavir.7KG417300, Pavir.7NG278100, Pavir.2KG392100, Pavir.8NG110000, Pavir.5KG211000, Pavir.9NG617400, Pavir.5NG489500, Pavir.1KG104000, Pavir.5KG041200, Pavir.5NG320900, Pavir.4NG067600, Pavir.8NG356100, Pavir.4NG306200, Pavir.7KG301000, Pavir.9KG258200, Pavir.3KG184800, Pavir.7NG013000, Pavir.5KG033000, Pavir.9KG382100,
Pavir.3KG513200, Pavir.1NG476300, Pavir.5NG140200, Pavir.1NG195700, Pavir.3KG117300, Pavir.3KG553200, Pavir.9NG722700, Pavir.7NG053700, Pavir.9NG176100, Pavir.9KG225900, Pavir.7NG106600, Pavir.5KG094600, Pavir.8KG108700, Pavir.5KG033700, Pavir.5KG200900, Pavir.9NG666500, Pavir.3NG075900, Pavir.5KG044000, Pavir.7NG242000, Pavir.6KG349000, Pavir.2KG307100, Pavir.2NG020500, Pavir.J643900, Pavir.8KG115900, Pavir.4KG095600,
Pavir.1KG253000, Pavir.6NG012400, Pavir.1KG490500, Pavir.2KG200000, Pavir.J633500, Pavir.5NG247800, Pavir.5NG562400, Pavir.1KG097900, Pavir.5NG192200, Pavir.1NG411300, Pavir.J287100, Pavir.8NG278600, Pavir.4NG177900, Pavir.3NG273500, Pavir.2KG343700, Pavir.7KG273700, Pavir.3KG552800, Pavir.1KG011100, Pavir.8KG176900, Pavir.5KG042300, Pavir.9NG732900, Pavir.8KG363400, Pavir.J257000, Pavir.8KG050000, Pavir.J286300,
Pavir.2KG189600, Pavir.7NG109800, Pavir.9NG472300, Pavir.5KG149800, Pavir.4KG056000, Pavir.5KG724300, Pavir.7NG112200, Pavir.2NG571700, Pavir.8KG136900, Pavir.5KG716600, Pavir.3KG335200, Pavir.5KG328700, Pavir.3KG166700, Pavir.3KG129500, Pavir.9NG029600, Pavir.1NG346500, Pavir.1KG436200, Pavir.4NG234700, Pavir.9NG721400, Pavir.7KG305100, Pavir.6KG386000, Pavir.9KG069000, Pavir.1NG475600, Pavir.7NG122500, Pavir.1NG488600,
Pavir.9NG587000, Pavir.1NG447300, Pavir.8NG247400, Pavir.7KG010300, Pavir.1KG497700, Pavir.J503500, Pavir.5KG096900, Pavir.9KG106100, Pavir.1NG516200, Pavir.7KG155400, Pavir.4NG241500, Pavir.9NG697100, Pavir.2NG231500, Pavir.2KG024600, Pavir.9KG105900, Pavir.7NG130600, Pavir.5KG353500, Pavir.3NG240700, Pavir.2NG198500, Pavir.9NG821300, Pavir.5NG032600, Pavir.1KG090700, Pavir.2KG589400, Pavir.4KG101400, Pavir.9NG018300,
Pavir.3KG559300, Pavir.5NG080500, Pavir.8KG177000, Pavir.J718600, Pavir.9NG549500, Pavir.J412700, Pavir.2KG312500, Pavir.3KG130000

Regulon: Pavir.1KG493900 targets
